GDP-alpha-D-mannose biosynthesis in Phytopseudomonas argentinensis

Class: Nucleotide-sugar biosynthesis. Proteins placed by automatic annotation (unreviewed entries).

Sub-pathway: GDP-alpha-D-mannose from alpha-D-mannose 1-phosphate (GTP route)
Step 1 of 1: mannose-1-phosphate guanylyltransferase (EC 2.7.7.13); mannose-6-phosphate isomerase (EC 5.3.1.8). Genes: SAMN05216602_2498 (A0A1I3KGU0)
  alpha-D-mannose 1-phosphate + GTP + H(+) = GDP-alpha-D-mannose + diphosphate [RHEA:15229]
  D-mannose 6-phosphate = D-fructose 6-phosphate [RHEA:12356]
